Apobr
Organism: Rattus norvegicus (translated from human by orthology)
Identifier: A0A0G2K7M4

Regulation collected from pathway and interaction resources:
Signalling regulators without a cited paper, each acts on Apobr: Apob [CellChatDB, CellPhoneDB]
Ppara (Peroxisome proliferator-activated receptor alpha) represses transcription of Apobr [RegNetwork, TRED, TRRUST, DoRothEA confidence A; PMID 12700342]